Target: Mkx
Organism: Mus musculus (translated from human by orthology)
Evidence: text mining, prediction, high-throughput screens or automatic expansion of pathway diagrams; not curated as such by hand
Identifier: A0A3Q4EH75

Text-mined or predicted regulation:
- Tcf15 (Transcription factor 15) induces transcription of Mkx [GEREDB; PMID 16408284]
- Transcription factors without a cited paper, each regulates transcription of Mkx: Cebpa, Ctcf, Egr1, Foxa1, Gata3, Prdm14, Stat1, Tfap2c [PAZAR, DoRothEA confidence D]; E2f1, E2f2 [RegNetwork, TRED, DoRothEA confidence D]; Klf3, Lef1 [ReMap, DoRothEA confidence D]